UDP-alpha-D-glucuronate biosynthesis in Climacteris rufus

Class: Nucleotide-sugar biosynthesis. Proteins placed by automatic annotation (unreviewed entries).

Sub-pathway: UDP-alpha-D-glucuronate from UDP-alpha-D-glucose
Step 1 of 1: UDP-glucose 6-dehydrogenase (EC 1.1.1.22). Genes: Ugdh (CLIRUF_R09655, A0A7K6R021)
  UDP-alpha-D-glucose + 2 NAD(+) + H2O = UDP-alpha-D-glucuronate + 2 NADH + 3 H(+) [RHEA:23596]
